# Histidine metabolism - Rhizobium sp. Kim5
KEGG pathway rhk00340
Organism: Rhizobium sp. Kim5 (Prokaryotes > Bacteria > Alphaproteobacteria > Rhizobium)
Genes are placed on KEGG's reference pathway by orthology. The organism may not use every step.
Class: Metabolism > Amino acid metabolism

Histidine biosynthesis, PRPP => histidine (module M00026, complete in this genome):
(1) 5-Phospho-alpha-D-ribose 1-diphosphate <=> 1-(5-Phospho-D-ribosyl)-ATP. 1-(5-Phospho-D-ribosyl)-ATP + Diphosphate <=> ATP + 5-Phospho-alpha-D-ribose 1-diphosphate (R01071, EC 2.4.2.17). Catalysed by ATP phosphoribosyltransferase: hisG (Kim5_CH00939); ATP phosphoribosyltransferase regulatory subunit: hisZ (Kim5_CH00938).
(2) 1-(5-Phospho-D-ribosyl)-ATP => Phosphoribosyl-AMP. 1-(5-Phospho-D-ribosyl)-ATP + H2O <=> Phosphoribosyl-AMP + Diphosphate (R04035, EC 3.6.1.31). Catalysed by phosphoribosyl-ATP pyrophosphohydrolase: hisE (Kim5_CH00041).
(3) Phosphoribosyl-AMP => 5-(5-Phospho-D-ribosylaminoformimino)-1-(5-phosphoribosyl)-imidazole-4-carboxamide. Phosphoribosyl-AMP + H2O <=> 5-(5-Phospho-D-ribosylaminoformimino)-1-(5-phosphoribosyl)-imidazole-4-carboxamide (R04037, EC 3.5.4.19). Catalysed by phosphoribosyl-AMP cyclohydrolase: hisI (Kim5_CH02316).
(4) 5-(5-Phospho-D-ribosylaminoformimino)-1-(5-phosphoribosyl)-imidazole-4-carboxamide <=> N-(5'-Phospho-D-1'-ribulosylformimino)-5-amino-1-(5''-phospho-D-ribosyl)-4-imidazolecarboxamide (R04640, EC 5.3.1.16). Catalysed by phosphoribosylformimino-5-aminoimidazole carboxamide ribotide isomerase: hisA (Kim5_CH00043).
(5) N-(5'-Phospho-D-1'-ribulosylformimino)-5-amino-1-(5''-phospho-D-ribosyl)-4-imidazolecarboxamide => D-erythro-1-(Imidazol-4-yl)glycerol 3-phosphate. N-(5'-Phospho-D-1'-ribulosylformimino)-5-amino-1-(5''-phospho-D-ribosyl)-4-imidazolecarboxamide + L-Glutamine <=> D-erythro-1-(Imidazol-4-yl)glycerol 3-phosphate + 1-(5'-Phosphoribosyl)-5-amino-4-imidazolecarboxamide + L-Glutamate (R04558, EC 4.3.2.10). Catalysed by imidazole glycerol-phosphate synthase subunit HisF: hisF-1 (Kim5_CH00042), hisF-2 (Kim5_CH00864); imidazole glycerol-phosphate synthase subunit HisH: hisH-1 (Kim5_CH00046), hisH-2 (Kim5_CH00863).
(6) D-erythro-1-(Imidazol-4-yl)glycerol 3-phosphate => 3-(Imidazol-4-yl)-2-oxopropyl phosphate. D-erythro-1-(Imidazol-4-yl)glycerol 3-phosphate <=> 3-(Imidazol-4-yl)-2-oxopropyl phosphate + H2O (R03457, EC 4.2.1.19). Catalysed by imidazoleglycerol-phosphate dehydratase: hisB (Kim5_CH00048).
(7) 3-(Imidazol-4-yl)-2-oxopropyl phosphate <=> L-Histidinol phosphate. L-Histidinol phosphate + 2-Oxoglutarate <=> 3-(Imidazol-4-yl)-2-oxopropyl phosphate + L-Glutamate (R03243, EC 2.6.1.9). Catalysed by histidinol-phosphate aminotransferase: hisC-3 (Kim5_PA00354), hisC-2 (Kim5_CH04376), Kim5_CH01500, hisC-1 (Kim5_CH04160).
(8) L-Histidinol phosphate => L-Histidinol. L-Histidinol phosphate + H2O <=> L-Histidinol + Orthophosphate (R03013, EC 3.1.3.15). Catalysed by histidinol-phosphatase: Kim5_CH03913.
(9) L-Histidinol => L-Histidinal. L-Histidinol + NAD+ <=> L-Histidinal + NADH + H+ (R03012, EC 1.1.1.23). Catalysed by histidinol dehydrogenase: hisD (Kim5_CH00614).
(10) L-Histidinal => L-Histidine. L-Histidinal + H2O + NAD+ <=> L-Histidine + NADH + H+ (R01163, EC 1.1.1.23). Catalysed by histidinol dehydrogenase: hisD.

Histidine degradation, histidine => N-formiminoglutamate => glutamate (module M00045, complete in this genome):
(1) L-Histidine => Urocanate. L-Histidine <=> Urocanate + Ammonia (R01168, EC 4.3.1.3). Catalysed by histidine ammonia-lyase: Kim5_CH00371, hutH-1 (Kim5_PB00077), hutH-2 (Kim5_PB00086).
(2) Urocanate => 4-Imidazolone-5-propanoate. 4-Imidazolone-5-propanoate <=> Urocanate + H2O (R02914, EC 4.2.1.49). Catalysed by urocanate hydratase: hutU-1 (Kim5_CH00366), hutU-2 (Kim5_PB00075).
(3) 4-Imidazolone-5-propanoate => N-Formimino-L-glutamate. 4-Imidazolone-5-propanoate + H2O <=> N-Formimino-L-glutamate (R02288, EC 3.5.2.7). Catalysed by imidazolonepropionase: hutI (Kim5_PB00078).
(4) N-Formimino-L-glutamate => N-Formyl-L-glutamate. N-Formimino-L-glutamate + H2O <=> N-Formyl-L-glutamate + Ammonia (R02286, EC 3.5.3.13). Catalysed by formimidoylglutamate deiminase: hutF (Kim5_PB00079).
(5) N-Formyl-L-glutamate => L-Glutamate. N-Formyl-L-glutamate + H2O <=> Formate + L-Glutamate (R00525, EC 3.5.1.68). Catalysed by N-formylglutamate deformylase: hutG (Kim5_PB00076).

Further reactions:
Imidazole-4-acetaldehyde => Imidazole-4-acetate. Imidazole-4-acetaldehyde + NAD+ + H2O <=> Imidazole-4-acetate + NADH + H+ (R04065, EC 1.2.1.3). Catalysed by aldehyde dehydrogenase (NAD+): Kim5_PC00331, Kim5_PC00537.
N-Methylhistamine => Methylimidazole acetaldehyde. N-Methylhistamine + H2O + Oxygen <=> Methylimidazole acetaldehyde + Ammonia + Hydrogen peroxide (R04674, EC 1.4.3.4). Catalysed by monoamine oxidase: Kim5_PB00395.

Modules complete in this genome:
Histidine biosynthesis, PRPP => histidine (M00026)
Histidine degradation, histidine => N-formiminoglutamate => glutamate (M00045)
